Organism: Malus domestica. PlantSEED functional roles with their genes and reactions; genes were assigned by protein similarity to curated Arabidopsis enzymes.

Tetrahydrofolate transport
  genes: MDP0000209887, MDP0000816260, MDP0000320198
  Tetrahydrofolate [inside] <=> Tetrahydrofolate [outside]
5-Methylenetetrahydrofolate transport
  genes: MDP0000209887, MDP0000816260, MDP0000320198
  5-10-Methylenetetrahydrofolate [inside] <=> 5-10-Methylenetetrahydrofolate [outside]
5-Methyltetrahydrofolate transport
  genes: MDP0000209887, MDP0000816260, MDP0000320198
  5-Methyltetrahydrofolate [inside] <=> 5-Methyltetrahydrofolate [outside]
10-Formyltetrahydrofolate transport
  genes: MDP0000209887, MDP0000816260, MDP0000320198
  10-Formyltetrahydrofolate [inside] <=> 10-Formyltetrahydrofolate [outside]
5-Formyltetrahydrofolate transport
  genes: MDP0000209887, MDP0000816260, MDP0000320198
  5-Formyltetrahydrofolate [inside] <=> 5-Formyltetrahydrofolate [outside]
5-Methylenyltetrahydrofolate transport
  genes: MDP0000209887, MDP0000816260, MDP0000320198
  5-10-Methenyltetrahydrofolate [inside] <=> 5-10-Methenyltetrahydrofolate [outside]

PlantSEED subsystem: Cofactor transport.
Class: Cofactors; Transport